Glutathione biosynthesis in Chitinibacter fontanus

Class: Sulfur metabolism. Proteins placed by automatic annotation (unreviewed entries).

Sub-pathway: glutathione from L-cysteine and L-glutamate
Step 2 of 2: glutathione synthase (EC 6.3.2.3). Genes: gshB (HZU75_08605, A0A7D5ZDC7)
  gamma-L-glutamyl-L-cysteine + glycine + ATP = glutathione + ADP + phosphate + H(+) [RHEA:13557]
